Biotin metabolism - Leptospira weilii
KEGG pathway lwl00780
Organism: Leptospira weilii (Prokaryotes > Bacteria > Spirochaetota > Leptospira)
The steps and any description are KEGG's general ones. This genome's genes are matched to them by orthology.
Class: Metabolism > Metabolism of cofactors and vitamins

Biotin (vitamin H or vitamin B7) is the essential cofactor of biotin-dependent carboxylases, such as pyruvate carboxylase and acetyl-CoA carboxylase. Mammals cannot synthesize biotin, while in bacteria, fungi, and plants it is synthesized from pimelate thioester through different pathways. In E. coli and many organisms, pimelate thioester is derived from malonyl-ACP. The pathway starts with the methylation to malonyl-ACP methyl ester, followed by the fatty acid chain elongation cycle to form pimeloyl-ACP methyl ester, which is then demethylated to form pimeloyl-ACP. Pimeloyl-ACP is converted to biotin through the final four steps in the biotin bicyclic ring assembly, which are conserved among biotin-producing organisms. In B. subtilis, biotin is derived from pimeloyl-ACP formed by oxidative cleavage of long-chain acyl-ACPs. Some bacteria synthesize biotin from pimeloyl-CoA derived from pimelate. Biotin is covalently attached to biotin-dependent carboxylase by biotin protein ligase, also known as holocarboxylase synthase in mammals, to form an active holocarboxylase. After degradation of the biotinylated carboxylase into biocytin, it is further degraded by biotinidase to release free biotin, which is recycled in holocarboxylase synthesis. Biotin is catabolized by beta-oxidation of the valeric acid side chain or oxidation of sulfur in the heterocyclic ring.

Biotin biosynthesis, pimeloyl-ACP/CoA => biotin (module M00123, complete in this genome)
Step 1: Pimeloyl-[acyl-carrier protein] => 8-Amino-7-oxononanoate. Pimeloyl-[acyl-carrier protein] + L-Alanine <=> 8-Amino-7-oxononanoate + Acyl-carrier protein + CO2 (R10124, EC 2.3.1.47). Catalysed by 8-amino-7-oxononanoate synthase: FHG68_09465.
Step 2: New starting compound: Pimeloyl-CoA => 8-Amino-7-oxononanoate. Pimeloyl-CoA + L-Alanine <=> 8-Amino-7-oxononanoate + CoA + CO2 (R03210, EC 2.3.1.47). Catalysed by 8-amino-7-oxononanoate synthase: FHG68_09465.
Step 3: 8-Amino-7-oxononanoate => 7,8-Diaminononanoate. S-Adenosyl-L-methionine + 8-Amino-7-oxononanoate <=> S-Adenosyl-4-methylthio-2-oxobutanoate + 7,8-Diaminononanoate (R03231, EC 2.6.1.62). Catalysed by adenosylmethionine---8-amino-7-oxononanoate aminotransferase: bioA (FHG68_09475).
Step 4: 7,8-Diaminononanoate => Dethiobiotin. ATP + 7,8-Diaminononanoate + CO2 <=> ADP + Orthophosphate + Dethiobiotin (R03182, EC 6.3.3.3). Catalysed by dethiobiotin synthetase: bioD (FHG68_09470).
Step 5: Dethiobiotin => Biotin. Dethiobiotin + Sulfur donor + 2 S-Adenosyl-L-methionine + 2 e- + 2 H+ <=> Biotin + 2 L-Methionine + 2 5'-Deoxyadenosine (R01078, EC 2.8.1.6). Catalysed by biotin synthase: bioB (FHG68_09480).

Further reactions
Malonyl-[acp] methyl ester => 3-Ketoglutaryl-[acp] methyl ester. Malonyl-[acp] methyl ester + Malonyl-[acyl-carrier protein] <=> 3-Ketoglutaryl-[acp] methyl ester + CO2 + Acyl-carrier protein (R10115, EC 2.3.1.179). Catalysed by 3-oxoacyl-[acyl-carrier-protein] synthase II: FHG68_13940.
3-Ketoglutaryl-[acp] methyl ester => 3-Hydroxyglutaryl-[acp] methyl ester. 3-Ketoglutaryl-[acp] methyl ester + NADPH + H+ <=> 3-Hydroxyglutaryl-[acp] methyl ester + NADP+ (R10116, EC 1.1.1.100). Catalysed by 3-oxoacyl-[acyl-carrier protein] reductase: FHG68_00080, fabG (FHG68_05600), FHG68_10475, FHG68_16300, FHG68_20070.
Glutaryl-[acp] methyl ester => 3-Ketopimeloyl-[acp] methyl ester. Glutaryl-[acp] methyl ester + Malonyl-[acyl-carrier protein] <=> 3-Ketopimeloyl-[acp] methyl ester + CO2 + Acyl-carrier protein (R10119, EC 2.3.1.179). Catalysed by 3-oxoacyl-[acyl-carrier-protein] synthase II: FHG68_13940.
3-Ketopimeloyl-[acp] methyl ester => 3-Hydroxypimeloyl-[acp] methyl ester. 3-Ketopimeloyl-[acp] methyl ester + NADPH + H+ <=> 3-Hydroxypimeloyl-[acp] methyl ester + NADP+ (R10120, EC 1.1.1.100). Catalysed by 3-oxoacyl-[acyl-carrier protein] reductase: FHG68_00080, fabG, FHG68_10475, FHG68_16300, FHG68_20070.
8-Amino-7-(carboxyamino)nonanoate => Dethiobiotin. 8-Amino-7-(carboxyamino)nonanoate + ATP <=> Dethiobiotin + ADP + Orthophosphate (R12934, EC 6.3.3.3). Catalysed by dethiobiotin synthetase: bioD.
Biotin => Biotinyl-5'-AMP. ATP + Biotin <=> Diphosphate + Biotinyl-5'-AMP (R01074, EC 6.3.4.15). Catalysed by BirA family transcriptional regulator, biotin operon repressor / biotin---[acetyl-CoA-carboxylase] ligase: FHG68_16060.
Biotinyl-5'-AMP => Holo-[carboxylase]. Biotinyl-5'-AMP + Apo-[carboxylase] <=> AMP + Holo-[carboxylase] (R05145, EC 6.3.4.15). Catalysed by BirA family transcriptional regulator, biotin operon repressor / biotin---[acetyl-CoA-carboxylase] ligase: FHG68_16060.

Modules complete in this genome
Biotin biosynthesis, pimeloyl-ACP/CoA => biotin (M00123)
